N-acetylneuraminate metabolism in Elachura formosa

Class: Amino-sugar metabolism. Proteins placed by automatic annotation (unreviewed entries).

Member: N-acylneuraminate cytidylyltransferase (EC 2.7.7.43). Genes: Cmas (ELAFOR_R09721, A0A851UIC0)
  an N-acylneuraminate + CTP = a CMP-N-acyl-beta-neuraminate + diphosphate [RHEA:11344]
